(R)-pantothenate biosynthesis in Pelistega europaea

Class: Cofactor biosynthesis. Proteins placed by automatic annotation (unreviewed entries).

Sub-pathway: (R)-pantoate from 3-methyl-2-oxobutanoate
Step 1 of 2: 3-methyl-2-oxobutanoate hydroxymethyltransferase (EC 2.1.2.11). Genes: panB (HKX40_00240, A0A7Y4P4C5)
  (6R)-5,10-methylene-5,6,7,8-tetrahydrofolate + 3-methyl-2-oxobutanoate + H2O = 2-dehydropantoate + (6S)-5,6,7,8-tetrahydrofolate [RHEA:11824]

Sub-pathway: (R)-pantothenate from (R)-pantoate and beta-alanine
Step 1 of 1: pantoate--beta-alanine ligase (AMP-forming) (EC 6.3.2.1). Genes: panC (HKX40_04010, A0A7Y4L981)
  (R)-pantoate + beta-alanine + ATP = (R)-pantothenate + AMP + diphosphate + H(+) [RHEA:10912]
